One subsystem of EMBL GEMs Cellulophaga tyrosinoxydans DSM 21164, a genome-scale metabolic model of Cellulophaga tyrosinoxydans DSM 21164: 8 reactions and 9 genes.
The model file names no subsystems; reactions are grouped by the subsystem or pathway that their identifiers have in BiGG, VMH, KEGG or MetaCyc, so a group may be only a fragment of its pathway.

1. D-serine dehydrogenase
   NADP+ + D-Serine <-> 2-Aminomalonate semialdehyde + H+ + NADPH  (cytosol)
   Genes: WP_084060729.1

2. L-serine dehydrogenase, EC 1.1.1.276
   NADP+ + L-Serine <-> 2-Aminomalonate semialdehyde + H+ + NADPH  (cytosol)
   Genes: WP_084060729.1

3. Glycine hydroxymethyltransferase, reversible, EC 2.1.2.1
   L-Serine + 5,6,7,8-Tetrahydrofolate <-> Glycine + H2O + 5,10-Methylenetetrahydrofolate  (cytosol)
   Genes: WP_084060781.1

4. Glycine C-acetyltransferase, EC 2.3.1.37
   Acetyl-CoA + Glycine <-> L-2-Amino-3-oxobutanoate + CoA  (cytosol)
   Genes: WP_084060292.1 or WP_084060415.1

5. Phosphoglycerate dehydrogenase, EC 1.1.1.95
   3-Phospho-D-glycerate + NAD+ -> 3-Phosphohydroxypyruvate + H+ + NADH  (cytosol)
   Genes: WP_084059822.1 or WP_084061888.1 or WP_084063006.1

6. Phosphoserine transaminase, EC 2.6.1.52
   3-Phosphohydroxypyruvate + L-Glutamate -> 2-Oxoglutarate + O-Phospho-L-serine  (cytosol)
   Genes: WP_084061887.1

7. D-serine deaminase, EC 4.3.1.18
   D-Serine -> Ammonium + Pyruvate  (cytosol)
   Genes: WP_084060980.1

8. L-serine deaminase, EC 4.3.1.19
   L-Serine -> Ammonium + Pyruvate  (cytosol)
   Genes: WP_084060980.1

Subsystem: Glycine and Serine Metabolism